Pentose phosphate pathway in Pyrus ussuriensis x Pyrus communis

Class: Carbohydrate degradation. Proteins placed by automatic annotation (unreviewed entries).

Sub-pathway: D-ribose 5-phosphate from D-ribulose 5-phosphate (non-oxidative stage)
Step 1 of 1: ribose-5-phosphate isomerase (EC 5.3.1.6). Genes: D8674_002621 (A0A5N5FET8), D8674_036906 (A0A5N5FMT0), D8674_036943 (A0A5N5GZK2), D8674_023623 (A0A5N5H5I5), D8674_007360 (A0A5N5HUB3)
  aldehydo-D-ribose 5-phosphate = D-ribulose 5-phosphate [RHEA:14657]

Sub-pathway: D-glyceraldehyde 3-phosphate and beta-D-fructose 6-phosphate from D-ribose 5-phosphate and D-xylulose 5-phosphate (non-oxidative stage)
Step 2 of 3: transaldolase (EC 2.2.1.2). Genes: D8674_009446 (A0A5N5F810), D8674_016694 (A0A5N5HP18)
  D-sedoheptulose 7-phosphate + D-glyceraldehyde 3-phosphate = D-erythrose 4-phosphate + beta-D-fructose 6-phosphate [RHEA:17053]

Sub-pathway: D-ribulose 5-phosphate from D-glucose 6-phosphate (oxidative stage)
Step 1 of 3: glucose-6-phosphate dehydrogenase (NADP(+)) (EC 1.1.1.49); glucose-6-phosphate dehydrogenase [NAD(P)(+)] (EC 1.1.1.363). Genes: D8674_009367 (A0A5N5F7R3), D8674_018139 (A0A5N5G4K5), D8674_035766 (A0A5N5GJI9), D8674_036370 (A0A5N5GTK5), D8674_023824 (A0A5N5H6B6), D8674_016638 (A0A5N5HBI4), D8674_023856 (A0A5N5HEV5)
  D-glucose 6-phosphate + NADP(+) = 6-phospho-D-glucono-1,5-lactone + NADPH + H(+) [RHEA:15841]
Step 2 of 3: 6-phosphogluconolactonase (EC 3.1.1.31). Genes: D8674_032306 (A0A5N5F1F9), D8674_016099 (A0A5N5H8V1)
  6-phospho-D-glucono-1,5-lactone + H2O = 6-phospho-D-gluconate + H(+) [RHEA:12556]
Step 3 of 3: phosphogluconate dehydrogenase (NADP(+)-dependent, decarboxylating) (EC 1.1.1.44). Genes: D8674_012006 (A0A5N5G0B2), D8674_012005 (A0A5N5G150), D8674_041637 (A0A5N5I1F4), D8674_029109 (A0A5N5I364)
  6-phospho-D-gluconate + NADP(+) = D-ribulose 5-phosphate + CO2 + NADPH [RHEA:10116]

Not placed at a step:
Other members. Genes: D8674_024656 (A0A5N5HH17), D8674_028777 (A0A5N5I4K3)
